Pathway: Aminoacyl-tRNA biosynthesis - Cellulophaga omnivescoria
KEGG pathway comn00970
Organism: Cellulophaga omnivescoria (Prokaryotes > Bacteria > Bacteroidota > Cellulophaga)
The steps and any description are KEGG's general ones. This genome's genes are matched to them by orthology.
Only part of this genome's gene assignments is listed here.
Class: Genetic Information Processing > Translation

[Reactions]
L-Tyrosine => L-Tyrosyl-tRNA(Tyr). ATP + L-Tyrosine + tRNA(Tyr) <=> AMP + Diphosphate + L-Tyrosyl-tRNA(Tyr) (R02918, EC 6.1.1.1). Catalysed by tyrosyl-tRNA synthetase: tyrS (PBN93_04875).
L-Alanine => L-Alanyl-tRNA. ATP + L-Alanine + tRNA(Ala) <=> AMP + Diphosphate + L-Alanyl-tRNA (R03038, EC 6.1.1.7). Catalysed by alanyl-tRNA synthetase: alaS (PBN93_03480).
L-Arginine => L-Arginyl-tRNA(Arg). ATP + L-Arginine + tRNA(Arg) <=> AMP + Diphosphate + L-Arginyl-tRNA(Arg) (R03646, EC 6.1.1.19). Catalysed by arginyl-tRNA synthetase: argS (PBN93_10805).
L-Asparagine => L-Asparaginyl-tRNA(Asn). ATP + L-Asparagine + tRNA(Asn) <=> AMP + Diphosphate + L-Asparaginyl-tRNA(Asn) (R03648, EC 6.1.1.22). Catalysed by asparaginyl-tRNA synthetase: asnS (PBN93_09080).
L-Cysteine => L-Cysteinyl-tRNA(Cys). ATP + L-Cysteine + tRNA(Cys) <=> AMP + Diphosphate + L-Cysteinyl-tRNA(Cys) (R03650, EC 6.1.1.16). Catalysed by cysteinyl-tRNA synthetase: cysS (PBN93_11450).
L-Glutamine => Glutaminyl-tRNA. ATP + L-Glutamine + tRNA(Gln) <=> AMP + Diphosphate + Glutaminyl-tRNA (R03652, EC 6.1.1.18). Catalysed by glutaminyl-tRNA synthetase: PBN93_06500.
L-Histidine => L-Histidyl-tRNA(His). ATP + L-Histidine + tRNA(His) <=> AMP + Diphosphate + L-Histidyl-tRNA(His) (R03655, EC 6.1.1.21). Catalysed by histidyl-tRNA synthetase: hisS (PBN93_12045).
L-Isoleucine => L-Isoleucyl-tRNA(Ile). ATP + L-Isoleucine + tRNA(Ile) <=> AMP + Diphosphate + L-Isoleucyl-tRNA(Ile) (R03656, EC 6.1.1.5). Catalysed by isoleucyl-tRNA synthetase: ileS (PBN93_05280).
L-Lysine => L-Lysyl-tRNA. ATP + L-Lysine + tRNA(Lys) <=> AMP + Diphosphate + L-Lysyl-tRNA (R03658, EC 6.1.1.6). Catalysed by lysyl-tRNA synthetase, class II: lysS (PBN93_03400).
L-Methionine => L-Methionyl-tRNA. ATP + L-Methionine + tRNA(Met) <=> AMP + Diphosphate + L-Methionyl-tRNA (R03659, EC 6.1.1.10). Catalysed by methionyl-tRNA synthetase: metG (PBN93_08530).
L-Methionyl-tRNA + 10-Formyltetrahydrofolate <=> Tetrahydrofolate + N-Formylmethionyl-tRNA (R03940, EC 2.1.2.9). Catalysed by methionyl-tRNA formyltransferase: fmt (PBN93_15815).
L-Phenylalanine => L-Phenylalanyl-tRNA(Phe). ATP + L-Phenylalanine + tRNA(Phe) <=> AMP + Diphosphate + L-Phenylalanyl-tRNA(Phe) (R03660, EC 6.1.1.20). Catalysed by phenylalanyl-tRNA synthetase alpha chain: pheS (PBN93_05655); phenylalanyl-tRNA synthetase beta chain: pheT (PBN93_13355).
L-Proline => L-Prolyl-tRNA(Pro). ATP + L-Proline + tRNA(Pro) <=> AMP + Diphosphate + L-Prolyl-tRNA(Pro) (R03661, EC 6.1.1.15). Catalysed by prolyl-tRNA synthetase: proS (PBN93_11480).
L-Serine => L-Seryl-tRNA(Ser). ATP + L-Serine + tRNA(Ser) <=> AMP + Diphosphate + L-Seryl-tRNA(Ser) (R03662, EC 6.1.1.11). Catalysed by seryl-tRNA synthetase: serS (PBN93_08665).
L-Threonine => L-Threonyl-tRNA(Thr). ATP + L-Threonine + tRNA(Thr) <=> AMP + Diphosphate + L-Threonyl-tRNA(Thr) (R03663, EC 6.1.1.3). Catalysed by threonyl-tRNA synthetase: thrS (PBN93_01525).
L-Tryptophan => L-Tryptophanyl-tRNA(Trp). ATP + L-Tryptophan + tRNA(Trp) <=> AMP + Diphosphate + L-Tryptophanyl-tRNA(Trp) (R03664, EC 6.1.1.2). Catalysed by tryptophanyl-tRNA synthetase: trpS (PBN93_07025).
L-Aspartate => L-Aspartyl-tRNA(Asp). tRNA(Asp) + L-Aspartate + ATP <=> L-Aspartyl-tRNA(Asp) + Diphosphate + AMP (R05577, EC 6.1.1.12). Catalysed by aspartyl-tRNA synthetase: aspS (PBN93_08095).
L-Glutamate => L-Glutamyl-tRNA(Glu). tRNA(Glu) + L-Glutamate + ATP <=> L-Glutamyl-tRNA(Glu) + Diphosphate + AMP (R05578, EC 6.1.1.17). Catalysed by glutamyl-tRNA synthetase: gltX (PBN93_06510).
L-Serine => L-Seryl-tRNA(Sec). ATP + L-Serine + tRNA(Sec) <=> AMP + Diphosphate + L-Seryl-tRNA(Sec) (R08218, EC 6.1.1.11). Catalysed by seryl-tRNA synthetase: serS.

[Other genes on the map]
PBN93_02645: tRNA-Trp [K14235]
